5-phospho-alpha-D-ribose 1-diphosphate biosynthesis in Rhodophyticola porphyridii

Class: Metabolic intermediate biosynthesis. Proteins placed by automatic annotation (unreviewed entries).

Sub-pathway: 5-phospho-alpha-D-ribose 1-diphosphate from D-ribose 5-phosphate (route I)
Step 1 of 1: ribose-phosphate diphosphokinase (EC 2.7.6.1). Genes: prs (D9R08_04025, A0A3L9Y5U1)
  D-ribose 5-phosphate + ATP = 5-phospho-alpha-D-ribose 1-diphosphate + AMP + H(+) [RHEA:15609]

Sub-pathway: 5-phospho-alpha-D-ribose 1-diphosphate from D-ribose 5-phosphate (route II)
Step 3 of 3: ribose 1,5-bisphosphate phosphokinase (EC 2.7.4.23). Genes: phnN (D9R08_04255, A0A3L9Y5T3)
  alpha-D-ribose 1,5-bisphosphate + ATP = 5-phospho-alpha-D-ribose 1-diphosphate + ADP [RHEA:20109]

Not placed at a step:
Member: phosphopentomutase (EC 5.4.2.7). Genes: deoB (D9R08_12925, A0A3L9XYZ3)
  alpha-D-ribose 1-phosphate = D-ribose 5-phosphate [RHEA:18793]
  2-deoxy-alpha-D-ribose 1-phosphate = 2-deoxy-D-ribose 5-phosphate [RHEA:27658]
